glycolysis I (from glucose 6-phosphate)

Organism: Zea mays M37W
Source: MaizeGDB_E2P2_M37W E2P2 pathway table (computationally predicted pathway/genome database)

Steps:
1. an [HPr protein]-Nπ-phospho-L-histidine [in] + D-glucopyranose [out] => D-glucopyranose 6-phosphate [in] + an [HPr]-L-histidine [in] (EC 2.7.1.199; TRANS-RXN-157; location: inner membrane (sensu Gram-negative Bacteria))
   no enzyme is linked to this step in the database
2. α-D-glucose 6-phosphate <=> β-D-fructofuranose 6-phosphate (EC 5.3.1.9; PGLUCISOM-RXN)
   enzyme: glucose-6-phosphate isomerase, encoded by Zm00032ab061530, Zm00032ab104310, Zm00032ab330080, Zm00032ab411320
3. ATP + β-D-fructofuranose 6-phosphate => H+ + ADP + β-D-fructofuranose 1,6-bisphosphate (EC 2.7.1.11; 6PFRUCTPHOS-RXN)
   enzyme: 6-phosphofructokinase, encoded by Zm00032ab005560, Zm00032ab042820, Zm00032ab050630, Zm00032ab102650, Zm00032ab124210, Zm00032ab130210, Zm00032ab158070, Zm00032ab274990, Zm00032ab282390, Zm00032ab296260, Zm00032ab306300, Zm00032ab349320, Zm00032ab352510, Zm00032ab366070, Zm00032ab392860, Zm00032ab444150
4. β-D-fructofuranose 1,6-bisphosphate <=> glycerone phosphate + D-glyceraldehyde 3-phosphate (EC 4.1.2.13; F16ALDOLASE-RXN)
   enzyme: fructose-bisphosphate aldolase, encoded by Zm00032ab010720, Zm00032ab034570, Zm00032ab065060, Zm00032ab129480, Zm00032ab131660, Zm00032ab148110, Zm00032ab163300, Zm00032ab207810, Zm00032ab345570, Zm00032ab349900, Zm00032ab381080, Zm00032ab403200, Zm00032ab426320, Zm00032ab451060
5. glycerone phosphate <=> D-glyceraldehyde 3-phosphate (EC 5.3.1.1; TRIOSEPISOMERIZATION-RXN)
   enzyme: triose-phosphate isomerase, encoded by Zm00032ab064260, Zm00032ab091660, Zm00032ab107030, Zm00032ab127590, Zm00032ab132080, Zm00032ab213560, Zm00032ab270140, Zm00032ab314740, Zm00032ab334500, Zm00032ab351090, Zm00032ab361600, Zm00032ab383800
6. D-glyceraldehyde 3-phosphate + phosphate + NAD+ <=> H+ + 3-phospho-D-glyceroyl phosphate + NADH (EC 1.2.1.12; GAPOXNPHOSPHN-RXN)
   enzyme: glyceraldehyde-3-phosphate dehydrogenase (phosphorylating), encoded by Zm00032ab075930, Zm00032ab083790, Zm00032ab178680, Zm00032ab190190, Zm00032ab214540, Zm00032ab240950, Zm00032ab254590, Zm00032ab270850, Zm00032ab443510, Zm00032ab443580, Zm00032ab443630, Zm00032ab443700, Zm00032ab457160
   follows step 4
7. 3-phospho-D-glyceroyl phosphate + ADP <=> 3-phospho-D-glycerate + ATP (EC 2.7.2.3; PHOSGLYPHOS-RXN)
   enzyme: phosphoglycerate kinase, encoded by Zm00032ab049340, Zm00032ab154570, Zm00032ab240790, Zm00032ab304380, Zm00032ab368640
8. 3-phospho-D-glycerate <=> 2-phospho-D-glycerate (EC 5.4.2.11; RXN-15513)
   enzyme: phosphoglycerate mutase (2,3-diphosphoglycerate-dependent), encoded by Zm00032ab091750, Zm00032ab175590, Zm00032ab200600, Zm00032ab450690
9. 2-phospho-D-glycerate <=> phosphoenolpyruvate + H2O (EC 4.2.1.11; 2PGADEHYDRAT-RXN)
   enzyme: phosphopyruvate hydratase, encoded by Zm00032ab012160, Zm00032ab027520, Zm00032ab071330, Zm00032ab101960, Zm00032ab211520, Zm00032ab281400, Zm00032ab281410, Zm00032ab325570, Zm00032ab333900, Zm00032ab363460, Zm00032ab393850, Zm00032ab414970
10. H+ + phosphoenolpyruvate + ADP => pyruvate + ATP (EC 2.7.1.40; PEPDEPHOS-RXN)
   enzyme: pyruvate kinase, encoded by Zm00032ab016040, Zm00032ab024950, Zm00032ab054430, Zm00032ab063120, Zm00032ab068600, Zm00032ab132580, Zm00032ab162310, Zm00032ab173420, Zm00032ab203290, Zm00032ab314290, Zm00032ab407330, Zm00032ab424280, Zm00032ab441960, Zm00032ab453580

Alternative and reverse reactions (not steps of the forward route):
- reverse (gluconeogenic) reaction: β-D-fructofuranose 1,6-bisphosphate + H2O => β-D-fructofuranose 6-phosphate + phosphate (EC 3.1.3.11; F16BDEPHOS-RXN; location: periplasm (sensu Gram-negative Bacteria), cytosol)
   enzyme: fructose-bisphosphatase, encoded by Zm00032ab012220, Zm00032ab150650, Zm00032ab364390, Zm00032ab406480, Zm00032ab411590
- reverse (gluconeogenic) reaction: H2O + pyruvate + ATP <=> 2 H+ + phosphate + phosphoenolpyruvate + AMP (EC 2.7.9.2; PEPSYNTH-RXN)
   no enzyme is linked to this step in the database
- alternative to step 8: 3-phospho-D-glycerate <=> 2-phospho-D-glycerate (EC 5.4.2.12; 3PGAREARR-RXN)
   enzyme: phosphoglycerate mutase (2,3-diphosphoglycerate-independent), encoded by Zm00032ab002300, Zm00032ab016270, Zm00032ab031760, Zm00032ab037300, Zm00032ab113760, Zm00032ab141760, Zm00032ab153640, Zm00032ab203930, Zm00032ab250110, Zm00032ab266000, Zm00032ab266020, Zm00032ab333740, Zm00032ab384810, Zm00032ab428960

Genes (113): Zm00032ab012220, Zm00032ab150650, Zm00032ab364390, Zm00032ab406480, Zm00032ab411590, Zm00032ab061530, Zm00032ab104310, Zm00032ab330080, Zm00032ab411320, Zm00032ab005560, Zm00032ab042820, Zm00032ab050630, Zm00032ab102650, Zm00032ab124210, Zm00032ab130210, Zm00032ab158070, Zm00032ab274990, Zm00032ab282390, Zm00032ab296260, Zm00032ab306300, Zm00032ab349320, Zm00032ab352510, Zm00032ab366070, Zm00032ab392860, Zm00032ab444150, Zm00032ab010720, Zm00032ab034570, Zm00032ab065060, Zm00032ab129480, Zm00032ab131660, Zm00032ab148110, Zm00032ab163300, Zm00032ab207810, Zm00032ab345570, Zm00032ab349900, Zm00032ab381080, Zm00032ab403200, Zm00032ab426320, Zm00032ab451060, Zm00032ab064260, Zm00032ab091660, Zm00032ab107030, Zm00032ab127590, Zm00032ab132080, Zm00032ab213560, Zm00032ab270140, Zm00032ab314740, Zm00032ab334500, Zm00032ab351090, Zm00032ab361600, Zm00032ab383800, Zm00032ab075930, Zm00032ab083790, Zm00032ab178680, Zm00032ab190190, Zm00032ab214540, Zm00032ab240950, Zm00032ab254590, Zm00032ab270850, Zm00032ab443510, Zm00032ab443580, Zm00032ab443630, Zm00032ab443700, Zm00032ab457160, Zm00032ab049340, Zm00032ab154570, Zm00032ab240790, Zm00032ab304380, Zm00032ab368640, Zm00032ab091750, Zm00032ab175590, Zm00032ab200600, Zm00032ab450690, Zm00032ab002300, Zm00032ab016270, Zm00032ab031760, Zm00032ab037300, Zm00032ab113760, Zm00032ab141760, Zm00032ab153640, Zm00032ab203930, Zm00032ab250110, Zm00032ab266000, Zm00032ab266020, Zm00032ab333740, Zm00032ab384810, Zm00032ab428960, Zm00032ab012160, Zm00032ab027520, Zm00032ab071330, Zm00032ab101960, Zm00032ab211520, Zm00032ab281400, Zm00032ab281410, Zm00032ab325570, Zm00032ab333900, Zm00032ab363460, Zm00032ab393850, Zm00032ab414970, Zm00032ab016040, Zm00032ab024950, Zm00032ab054430, Zm00032ab063120, Zm00032ab068600, Zm00032ab132580, Zm00032ab162310, Zm00032ab173420, Zm00032ab203290, Zm00032ab314290, Zm00032ab407330, Zm00032ab424280, Zm00032ab441960, Zm00032ab453580

Identifier: GLYCOLYSIS
Synonyms: Embden-Meyerhof pathway; Embden-Meyerhof-Parnas pathway; EMP pathway; glycolysis (plastidic)
Pathway class: Glycolysis
Linked pathways: pyruvate -> pyruvate decarboxylation to acetyl CoA -> Amino Acid Biosynthesis; 3-phospho-D-glycerate -> L-serine biosynthesis I; β-D-fructofuranose 6-phosphate -> D-allose degradation -> D-mannose degradation -> D-sorbitol degradation II
Evidence in the reference record: experimental

Summary (from the reference record of this pathway):
General Information: The glycolysis pathway represented here is also known as the 'Embden-Meyerhof-Parnas pathway'. First identified in yeast cells and mammalian tissue, it is now also seen as the 'central' metabolic pathway in plants, and can be found, if at least in part, in all organisms. Glycolysis has evolved as a catabolic anaerobic pathway that fulfills two essential functions: i) it oxidizes hexoses to generate ATP, reductants and pyruvate, and ii) it is an amphibolic pathway (pathway that involves both catabolism and anabolism) because it can reversibly produce hexoses from various low-molecular weight molecules. The ultimate purpose of the pathway is to convert carbon in its reduced form in storage carbohydrates (e.g. glycogen, starch and simpler carbohydrates such as sucrose, D-glucose and D-galactose). In plants, glycolysis is the predominant pathway fueling respiration (see TCA cycle II (plants and fungi)) because, unlike animal mitochondria, plant mitochondria rarely respire fatty acids. In plants, this pathway occurs in two different subcellular locations: the cytosol and plastids, which are the sites of sucrose degradation III (sucrose invertase) and starch degradation I, respectively. Whereas the plastidic glycolysis pathway (this pathway) is identical to the conventional microbial glycolysis, the cytosolic pathway (see glycolysis IV (plant cytosol)) is slightly modified. These pathways can interact with one another though the action of highly selective transporters present in the inner plastid envelope. In chloroplasts in the dark, as well as in plastids of non-photosynthetic tissues, the primary function of glycolysis I (from glucose 6-phosphate) is the degradation of starch to generate carbon skeletons, reductants and ATP for anabolic pathways such as that of fatty acid biosynthesis initiation I via pyruvate decarboxylation to acetyl CoA. In the cytosol, the same products are generated from the degradation of sucrose via glycolysis IV (plant cytosol). In developing oil seeds, phosphoenoylpyruvate derived from glycolysis IV (plant cytosol) is transported from the cytosol to plastids, where it is further converted to pyruvate then acetyl-CoA to fuel fatty acid and oil biosynthesis[PMID 17892448, 17557808]. The pathway starts with β-D-glucose 6-phosphate, which is made available from a variety of sources (in the plant plastids, it results from starch degradation I). The first committed step of glycolysis is the reversible conversion of β-D-glucose 6-phosphate into β-D-fructofuranose 6-phosphate by an hexose phosphate isomerase, which changes the pyranose configuration of glucose into the furanose configuration of fructose. The second step is catalyzed by a phosphofructokinase in the presence of ATP; this step is irreversible (in the cytosol of plants, see sucrose degradation III (sucrose invertase), an alternative enzyme uses diphosphate instead of ATP). The third step is catalyzed by an aldolase which cleaves fructose 1,6-bisphosphate into interconvertable (they are keto-enol tautomers) two three-carbon fragments: D-glyceraldehyde 3-phosphate and dihydroxyacetone phosphate. The interconversion of these tautomers is facilitated by a triose phosphate isomerase. The following reaction, which adds one phosphate residue to D-glyceraldehyde 3-phosphate to form 1,3-bisphospho-D-glycerate, is freely reversible and requires NAD+ and phosphate. The next step releases one molecule of ATP during the conversion of 1,3-bisphospho-D-glycerate into 3-phospho-D-glycerate by a Mg2+-dependent glyceraldehyde-3-phosphate kinase. The next step requires little energy change and leads to the reversible transfer of a phosphate group from the 3- to the 2-hydroxyl group of glycerate, leading to the formation of 2-phospho-D-glycerate. The removal of a molecule of water by an enolase in the presence of Mg2+ converts 2-phospho-D-glycerate into phosphoenolpyruvate (PEP). The final step of glycolysis involves the ketolization of PEP to pyruvate by a pyruvate kinase, leading to the release of a molecule of ATP. Note on the sucrose-starch relationship: Sucrose and starch biosyntheses are compartmentalized. Sucrose is synthesized in the cytosol, whereas starch is produced in the plastids. The two metabolic route intersect however at the level of 3-phospho-D-glycerate, which can be translocated across the chloroplast membrane via a 3PGA/Pi translocator.
